L-threonine biosynthesis in Flavobacterium profundi

Class: Amino-acid biosynthesis. Proteins placed by automatic annotation (unreviewed entries).

Sub-pathway: L-threonine from L-aspartate
Step 1 of 5: aspartate kinase (EC 2.7.2.4). Genes: GOQ30_11920 (A0A6I4IJP6)
  L-aspartate + ATP = 4-phospho-L-aspartate + ADP [RHEA:23776]
Step 1 of 5: aspartate kinase (EC 2.7.2.4); homoserine dehydrogenase (EC 1.1.1.3). Genes: thrA (GOQ30_12735, A0A6I4IT35)
  L-aspartate + ATP = 4-phospho-L-aspartate + ADP [RHEA:23776]
  L-homoserine + NAD(+) = L-aspartate 4-semialdehyde + NADH + H(+) [RHEA:15757]
  L-homoserine + NADP(+) = L-aspartate 4-semialdehyde + NADPH + H(+) [RHEA:15761]
Step 2 of 5: aspartate-semialdehyde dehydrogenase (EC 1.2.1.11). Genes: asd (GOQ30_11810, A0A6I4ISN6)
  L-aspartate 4-semialdehyde + phosphate + NADP(+) = 4-phospho-L-aspartate + NADPH + H(+) [RHEA:24284]
Step 3 of 5: homoserine dehydrogenase (EC 1.1.1.3). Genes: GOQ30_07840 (A0A6I4ISI8)
  L-homoserine + NAD(+) = L-aspartate 4-semialdehyde + NADH + H(+) [RHEA:15757]
  L-homoserine + NADP(+) = L-aspartate 4-semialdehyde + NADPH + H(+) [RHEA:15761]
Step 4 of 5: homoserine kinase (EC 2.7.1.39). Genes: thrB (GOQ30_12730, A0A6I4IT34)
  L-homoserine + ATP = O-phospho-L-homoserine + ADP + H(+) [RHEA:13985]
Step 5 of 5: threonine synthase (EC 4.2.3.1). Genes: thrC (GOQ30_12725, A0A6I4IT81)
  O-phospho-L-homoserine + H2O = L-threonine + phosphate [RHEA:10840]
